One subsystem of phaeogem Chrysoparadoxa australica, a genome-scale metabolic model of Chrysoparadoxa australica: 3 reactions and 9 genes.

reaction | equation | compartment | EC | gene rule | PMID
3-phosphatidyl-1'-glycerol-3'-phosphate synthase | a CDP-diacylglycerol + sn-glycerol 3-phosphate -> a phosphatidylglycerophosphate + H+ + CMP | cytosol | - | (C_australica_Contig_1980_2_2) or (C_australica_Contig_55_19_1 and C_australica_Contig_9029_1_1 and C_australica_Contig_3850_1_1) or (C_australica_Contig_55_19_1) or (C_australica_Contig_3850_1_1) | -
phosphatidylglycerophosphatase | a phosphatidylglycerophosphate + H2O -> a phosphatidylglycerol + phosphate | cytosol | - | (C_australica_Contig_470_4_2) or (C_australica_Contig_234_19_2) or (C_australica_Contig_536_1_1) or (C_australica_Contig_6717_1_1) | -
RXN0-7012 | a phosphatidylethanolamine + a phosphatidylglycerol -> a cardiolipin + ethanolamine | cytosol | - | (C_australica_Contig_9029_1_1) or (C_australica_Contig_846_1_2) | -

Subsystem: cardiolipin biosynthesis III